A KEGG organism pathway
Organism: Pectobacterium parvum (Prokaryotes > Bacteria > Enterobacteria > Pectobacterium)
Projected from a reference pathway through KEGG orthologs, so not all of it need apply to this organism.

[Interactions and regulation (reference wiring, genes placed by orthology)]
Sulfate/Thiosulfate is linked to the complex of LOZ86_05950 [cysA] + cysW + cysT + LOZ86_05225 [cysP] (relation type not given).
Orthophosphate is linked to the complex of pstB + pstA + pstC/LOZ86_14760 [pstC] + pstS/LOZ86_15780 [pstS] (relation type not given).
Nitrate/Nitrite/Cyanate is linked to the complex of LOZ86_07955 [nrtC] + ntrB + LOZ86_07945 [nrtA] (relation type not given).
L-Lysine/L-Arginine/L-Ornithine is linked to the complex of LOZ86_07605 [hisQ] + LOZ86_07610 [hisM] + hisP (relation type not given).
L-Glutamine is linked to the complex of glnQ + glnP + glnH (relation type not given).
L-Histidine is linked to the complex of hisP + LOZ86_07605 [hisQ] + LOZ86_07610 [hisM] + LOZ86_07600 [hisJ] (relation type not given).
Alkanesulfonate is linked to the complex of ssuB/LOZ86_14075 [ssuB] + ssuC/LOZ86_14070 [ssuC] + LOZ86_14065 [ssuA]/LOZ86_00185 [ssuA] (relation type not given).
L-Arginine is linked to the complex of artP + artQ + artM + artJ (relation type not given).
L-Glutamate/L-Aspartate is linked to the complex of LOZ86_06490 [gltL] + LOZ86_06500 [gltJ] + gltK + LOZ86_06505 [gltI] (relation type not given).
Octopine/Nopaline is linked to the complex of LOZ86_02955 [occP] + LOZ86_02965 [occQ] + LOZ86_02960 [occM] + LOZ86_02950 [occT] (relation type not given).
Spermidine/Putrescine is linked to the complex of potA + potB + potC + potD (relation type not given).
Thiamine is linked to the complex of thiQ + thiP + thiB (relation type not given).
Fe3+ is linked to the complex of fbpC group (fbpC, LOZ86_05785 [afuC], LOZ86_07290 [afuC], LOZ86_14635 [afuC]) + LOZ86_05780 [afuB] group (LOZ86_05780 [afuB], LOZ86_07295 [afuB], LOZ86_13565 [afuB], LOZ86_14630 [afuB]) + LOZ86_07300 [afuA]/LOZ86_13560 [afuA]/LOZ86_14625 [afuA] (relation type not given).
Molybdate is linked to the complex of modF + modC + modB + modA/LOZ86_14345 [modA] (relation type not given).
L-Cystine is linked to the complex of LOZ86_20720 [tcyB] + LOZ86_20715 [tcyA] (relation type not given).
L-Amino acid is linked to the complex of LOZ86_20740 [aapP] + LOZ86_20735 [aapM] + LOZ86_20730 [aapQ] + LOZ86_20725 [aapJ] (relation type not given).
Lipoprotein is linked to the complex of lolD + lolC/lolE (relation type not given).
Putrescine is linked to the complex of potI + potG + potF + potH (relation type not given).
S-Methyl-L-cysteine is linked to the complex of LOZ86_02355 [yxeO] + LOZ86_02350 [yxeN] + LOZ86_02345 [yxeM] (relation type not given).
Lipopolysaccharide is linked to the complex of lptB + lptG + lptF (relation type not given).
Heme is linked to the complex of ccmA + ccmB + LOZ86_12185 [ccmC] (relation type not given).
Maltose/Maltodextrin is linked to ugpC (relation type not given).
Betaine/Choline/L-Proline is linked to the complex of proV + proW + proX (relation type not given).
Galactose oligosaccharide/Cyclomaltodextrin/Maltodextrin is linked to the complex of ugpC + LOZ86_14835 [ganQ] + LOZ86_14830 [ganP] + LOZ86_14825 [cycB] (relation type not given).
L-Valine/L-Leucine/L-Isoleucine is linked to the complex of livF + livG + LOZ86_00350 [livM] + livH + LOZ86_00360 [livK] (relation type not given).
Lactose/L-Arabinose is linked to the complex of ugpC + LOZ86_05130 [lacG] + LOZ86_05125 [lacF] + LOZ86_05120 [lacE] (relation type not given).
Mannitol/D-Sorbitol is linked to ugpC (relation type not given).
D-Methionine is linked to the complex of metN/LOZ86_10330 [metN]/LOZ86_12950 [metN] + LOZ86_05670 [metI]/LOZ86_10335 [metI]/LOZ86_12945 [metI] + LOZ86_05665 [metQ]/LOZ86_10345 [metQ]/LOZ86_12955 [metQ] (relation type not given).
Urea is linked to the complex of urtE + urtD + urtC + urtB + urtA (relation type not given).
Pectate/D-Galacturonate is linked to the complex of LOZ86_09620 [togA] + LOZ86_09625 [togN] + LOZ86_09630 [togM] + LOZ86_05535 [togB]/LOZ86_09615 [togB]/LOZ86_10010 [togB] (relation type not given).
Digalacturonate is linked to the complex of LOZ86_17745 [aguG] + LOZ86_17750 [aguF] + LOZ86_17770 [aguE] (relation type not given).
Oligopeptide is linked to the complex of oppF + LOZ86_10295 [oppD] + oppC + oppB + oppA/LOZ86_11245 [oppA] (relation type not given).
Dipeptide/Heme/5-Aminolevulinate is linked to the complex of LOZ86_00280 [dppF] + dppD + dppC + dppB + LOZ86_08485 [dppA]/LOZ86_00260 [dppA] (relation type not given).
alpha,alpha-Trehalose/Maltose is linked to ugpC (relation type not given).
Glutathione is linked to the complex of LOZ86_08460 [gsiA]/LOZ86_01520 [gsiA] + gsiD/LOZ86_01505 [gsiD] + gsiC/LOZ86_01510 [gsiC] + gsiB/LOZ86_01515 [gsiB] (relation type not given).
Phospholipid is linked to the complex of mlaF + mlaE + mlaC + mlaD + mlaB (relation type not given).
Vitamin B12 is linked to the complex of btuD + btuC + btuF (relation type not given).
Fe(III)hydroxamate is linked to the complex of fhuD + fhuB + fhuC (relation type not given).
Zinc cation is linked to the complex of znuC + znuB + znuA (relation type not given).
Fe2+/Manganese is linked to the complex of LOZ86_09680 [sitB] + LOZ86_09670 [sitD] + LOZ86_09675 [sitC] + LOZ86_09685 [sitA] (relation type not given).
L-Arabinose is linked to the complex of araG + araH + LOZ86_10805 [araF] (relation type not given).
D-Xylose is linked to the complex of LOZ86_01260 [xylG] + LOZ86_01265 [xylH] + xylF (relation type not given).
AI-2/D-Ribose/D-Xylose is linked to the complex of rbsA + rbsC + rbsB (relation type not given).
D-Galactofuranose is linked to the complex of LOZ86_02115 [ytfQ] + LOZ86_02120 [ytfR] + yjfF/LOZ86_02125 [ytfT] (relation type not given).
Erythritol is linked to the complex of LOZ86_11910 [eryE] + LOZ86_11905 [eryF] + LOZ86_11920 [eryG] (relation type not given).
sn-Glycerol 3-phosphate is linked to the complex of LOZ86_21070 [ugpC] + ugpE + ugpA + ugpB (relation type not given).
myo-Inositol is linked to the complex of LOZ86_07250 [iatA] + LOZ86_07255 [iatP] + LOZ86_07245 [ibpA] (relation type not given).

[Genes]
LOZ86_05225: sulfate ABC transporter substrate-binding protein [K02048]
LOZ86_05935: sulfate ABC transporter substrate-binding protein [K23163]
cysT (LOZ86_05230): sulfate/thiosulfate ABC transporter permease CysT [K02046]
cysT (LOZ86_05940): sulfate ABC transporter permease subunit CysT [K02046]
cysW (LOZ86_05235): sulfate/thiosulfate ABC transporter permease CysW [K02047]
cysW (LOZ86_05945): sulfate ABC transporter permease subunit CysW [K02047]
LOZ86_05950: sulfate ABC transporter ATP-binding protein [K02045; EC 7.3.2.3]
LOZ86_07945: ABC transporter substrate-binding protein [K15576]
ntrB (LOZ86_07950): nitrate ABC transporter permease [K15577]
LOZ86_07955: ABC transporter ATP-binding protein [K15578; EC 7.3.2.4]
LOZ86_14065: ABC transporter substrate-binding protein [K15553]
LOZ86_00185: sulfonate ABC transporter substrate-binding protein [K15553]
LOZ86_14070: ABC transporter permease [K15554]
ssuC (LOZ86_00175): aliphatic sulfonate ABC transporter permease SsuC [K15554]
LOZ86_14075: ABC transporter ATP-binding protein [K15555; EC 7.6.2.14]
ssuB (LOZ86_00170): aliphatic sulfonates ABC transporter ATP-binding protein [K15555; EC 7.6.2.14]
modA (LOZ86_06900): molybdate ABC transporter substrate-binding protein [K02020]
LOZ86_14345: molybdate ABC transporter substrate-binding protein [K02020]
modB (LOZ86_06905): molybdate ABC transporter permease subunit [K02018]
modC (LOZ86_06910): molybdenum ABC transporter ATP-binding protein ModC [K02017; EC 7.3.2.5]
modF (LOZ86_06885): molybdate ABC transporter ATP-binding protein ModF [K05776]
LOZ86_07300: Fe(3+) ABC transporter substrate-binding protein [K02012]
LOZ86_13560: ABC transporter substrate-binding protein [K02012]
LOZ86_14625: iron ABC transporter substrate-binding protein [K02012]
LOZ86_05780: iron ABC transporter permease [K02011]
LOZ86_07295: iron ABC transporter permease [K02011]
LOZ86_13565: iron ABC transporter permease [K02011]
LOZ86_14630: iron ABC transporter permease [K02011]
LOZ86_05785: ABC transporter ATP-binding protein [K02010; EC 7.2.2.7]
LOZ86_07290: ABC transporter ATP-binding protein [K02010; EC 7.2.2.7]
fbpC (LOZ86_13570): ferric ABC transporter ATP-binding protein [K02010; EC 7.2.2.7]
LOZ86_14635: ABC transporter ATP-binding protein [K02010; EC 7.2.2.7]
thiB (LOZ86_18255): thiamine ABC transporter substrate binding subunit [K02064]
thiP (LOZ86_18260): thiamine/thiamine pyrophosphate ABC transporter permease ThiP [K02063]
thiQ (LOZ86_18265): thiamine ABC transporter ATP-binding protein ThiQ [K02062; EC 7.6.2.15]
potD (LOZ86_10450): spermidine/putrescine ABC transporter substrate-binding protein PotD [K11069]
potC (LOZ86_10455): spermidine/putrescine ABC transporter permease PotC [K11070]
potB (LOZ86_10460): spermidine/putrescine ABC transporter permease PotB [K11071]
potA (LOZ86_10465): spermidine/putrescine ABC transporter ATP-binding protein PotA [K11072; EC 7.6.2.11]
potF (LOZ86_12895): spermidine/putrescine ABC transporter substrate-binding protein PotF [K11073]
potI (LOZ86_12880): putrescine ABC transporter permease PotI [K11074]
potH (LOZ86_12885): putrescine ABC transporter permease PotH [K11075]
potG (LOZ86_12890): putrescine ABC transporter ATP-binding subunit PotG [K11076; EC 7.6.2.16]
proX (LOZ86_16210): glycine betaine/L-proline ABC transporter substrate-binding protein ProX [K02002]
proW (LOZ86_16205): glycine betaine/L-proline ABC transporter permease ProW [K02001]
proV (LOZ86_16200): glycine betaine/L-proline ABC transporter ATP-binding protein ProV [K02000; EC 7.6.2.9]
ugpC (LOZ86_14820): sn-glycerol-3-phosphate ABC transporter ATP-binding protein UgpC [K10111; EC 7.5.2.-]
ugpC (LOZ86_17755): sn-glycerol-3-phosphate ABC transporter ATP-binding protein UgpC [K10111; EC 7.5.2.-]
LOZ86_14825: extracellular solute-binding protein [K15770]
LOZ86_14830: ABC transporter permease subunit [K15771]
LOZ86_14835: sugar ABC transporter permease [K15772]
LOZ86_05120: extracellular solute-binding protein [K10188]
LOZ86_05125: sugar ABC transporter permease [K10189]
LOZ86_05130: carbohydrate ABC transporter permease [K10190]
ugpC (LOZ86_05135): sn-glycerol-3-phosphate ABC transporter ATP-binding protein UgpC [K10191]
LOZ86_05535: ABC transporter substrate-binding protein [K10192]
LOZ86_09615: ABC transporter substrate-binding protein [K10192]
LOZ86_10010: ABC transporter substrate-binding protein [K10192]
LOZ86_09630: sugar ABC transporter permease [K10193]
LOZ86_09625: carbohydrate ABC transporter permease [K10194]
LOZ86_09620: ABC transporter ATP-binding protein [K10195]
LOZ86_17770: ABC transporter substrate-binding protein [K17241]
LOZ86_17750: sugar ABC transporter permease [K17242]
LOZ86_17745: carbohydrate ABC transporter permease [K17243]
mlaC (LOZ86_20420): phospholipid-binding protein MlaC [K07323]
mlaD (LOZ86_20425): outer membrane lipid asymmetry maintenance protein MlaD [K02067]
mlaE (LOZ86_20430): lipid asymmetry maintenance ABC transporter permease subunit MlaE [K02066]
mlaB (LOZ86_20415): lipid asymmetry maintenance protein MlaB [K07122]
mlaF (LOZ86_20435): phospholipid ABC transporter ATP-binding protein MlaF [K02065]
rbsB (LOZ86_00765): ribose ABC transporter substrate-binding protein RbsB [K10439]
rbsC (LOZ86_00760): ribose ABC transporter permease [K10440]
rbsA (LOZ86_00755): ribose ABC transporter ATP-binding protein RbsA [K10441; EC 7.5.2.7]
rbsD (LOZ86_00750): D-ribose pyranase [K06726; EC 5.4.99.62]
LOZ86_10805: arabinose ABC transporter substrate-binding protein [K10537]
araH (LOZ86_10815): L-arabinose ABC transporter permease AraH [K10538]
araG (LOZ86_10810): L-arabinose ABC transporter ATP-binding protein AraG [K10539; EC 7.5.2.12]
LOZ86_02115: ABC transporter substrate-binding protein [K23508]
LOZ86_02125: ABC transporter permease [K23509]
yjfF (LOZ86_02130): sugar ABC transporter permease YjfF [K23509]
LOZ86_02120: sugar ABC transporter ATP-binding protein [K10820; EC 7.5.2.9]
xylF (LOZ86_01255): D-xylose ABC transporter substrate-binding protein [K10543]
LOZ86_01265: sugar ABC transporter permease [K10544]
LOZ86_01260: xylose ABC transporter ATP-binding protein [K10545; EC 7.5.2.10]
LOZ86_11920: D-ribose ABC transporter substrate-binding protein [K17202]
LOZ86_11905: ABC transporter permease [K17203]
LOZ86_11910: sugar ABC transporter ATP-binding protein [K17204]
LOZ86_07245: substrate-binding domain-containing protein [K17208]
LOZ86_07255: ABC transporter permease [K17209]
LOZ86_07250: sugar ABC transporter ATP-binding protein [K17210]
ugpB (LOZ86_09495): sn-glycerol-3-phosphate ABC transporter substrate-binding protein UgpB [K05813]
ugpB (LOZ86_21085): sn-glycerol-3-phosphate ABC transporter substrate-binding protein UgpB [K05813]
ugpA (LOZ86_21080): sn-glycerol-3-phosphate ABC transporter permease UgpA [K05814]
ugpE (LOZ86_21075): sn-glycerol-3-phosphate ABC transporter permease UgpE [K05815]
LOZ86_21070: sn-glycerol-3-phosphate import ATP-binding protein UgpC [K05816; EC 7.6.2.10]
LOZ86_15780: phosphate ABC transporter substrate-binding protein [K02040]
pstS (LOZ86_00615): phosphate ABC transporter substrate-binding protein PstS [K02040]
LOZ86_14760: ABC transporter permease subunit [K02037]
pstC (LOZ86_00610): phosphate ABC transporter permease PstC [K02037]
pstA (LOZ86_14755): phosphate ABC transporter permease PstA [K02038]
pstA (LOZ86_00605): phosphate ABC transporter permease PstA [K02038]
pstB (LOZ86_14750): phosphate ABC transporter ATP-binding protein PstB [K02036; EC 7.3.2.1]
pstB (LOZ86_00600): phosphate ABC transporter ATP-binding protein PstB [K02036; EC 7.3.2.1]
LOZ86_07610: ABC transporter permease [K10015]
LOZ86_07605: histidine ABC transporter permease HisQ [K10016]
hisP (LOZ86_07615): histidine ABC transporter ATP-binding protein HisP [K10017; EC 7.4.2.1]
LOZ86_07600: lysine/arginine/ornithine ABC transporter substrate-binding protein [K10014]
glnH (LOZ86_08730): glutamine ABC transporter substrate-binding protein GlnH [K10036]
glnP (LOZ86_08725): glutamine ABC transporter permease GlnP [K10037]
glnQ (LOZ86_08720): glutamine ABC transporter ATP-binding protein GlnQ [K10038; EC 7.4.2.1]
artJ (LOZ86_12865): arginine ABC transporter substrate-binding protein [K09996]
artJ (LOZ86_12850): arginine ABC transporter substrate-binding protein [K09997]
artM (LOZ86_12860): arginine ABC transporter permease ArtM [K09998]
artQ (LOZ86_12855): arginine ABC transporter permease ArtQ [K09999]
artP (LOZ86_12845): arginine ABC transporter ATP-binding protein ArtP [K10000; EC 7.4.2.1]
LOZ86_06505: amino acid ABC transporter substrate-binding protein [K10001]
gltK (LOZ86_06495): glutamate/aspartate ABC transporter permease GltK [K10002]
LOZ86_06500: amino acid ABC transporter permease [K10003]
LOZ86_06490: amino acid ABC transporter ATP-binding protein [K10004; EC 7.4.2.1]
LOZ86_02950: transporter substrate-binding domain-containing protein [K10018]
LOZ86_02960: ABC transporter permease [K10019]
LOZ86_02965: ABC transporter permease subunit [K10020]
LOZ86_02955: ATP-binding cassette domain-containing protein [K10021; EC 7.4.2.1]
LOZ86_20725: amino acid ABC transporter substrate-binding protein [K09969]
LOZ86_20730: amino acid ABC transporter permease [K09970]
LOZ86_20735: amino acid ABC transporter permease [K09971]
LOZ86_20740: amino acid ABC transporter ATP-binding protein [K09972; EC 7.4.2.1]
LOZ86_20715: amino acid ABC transporter substrate-binding protein [K02424]
LOZ86_20720: amino acid ABC transporter permease [K10009]
LOZ86_02345: amino acid ABC transporter substrate-binding protein [K16961]
LOZ86_02350: amino acid ABC transporter permease [K16962]
LOZ86_02355: amino acid ABC transporter ATP-binding protein [K16963]
LOZ86_00360: branched-chain amino acid ABC transporter substrate-binding protein [K01999]
livH (LOZ86_00355): high-affinity branched-chain amino acid ABC transporter permease LivH [K01997]
LOZ86_00350: high-affinity branched-chain amino acid ABC transporter permease LivM [K01998]
livG (LOZ86_00345): high-affinity branched-chain amino acid ABC transporter ATP-binding protein LivG [K01995]
livF (LOZ86_00340): high-affinity branched-chain amino acid ABC transporter ATP-binding protein LivF [K01996]
LOZ86_05665: MetQ/NlpA family lipoprotein [K02073]
LOZ86_10345: MetQ/NlpA family ABC transporter substrate-binding protein [K02073]
LOZ86_12955: MetQ/NlpA family ABC transporter substrate-binding protein [K02073]
LOZ86_05670: methionine ABC transporter permease MetI [K02072]
LOZ86_10335: ABC transporter permease [K02072]
LOZ86_12945: ABC transporter permease [K02072]
metN (LOZ86_05675): methionine ABC transporter ATP-binding protein MetN [K02071]
LOZ86_10330: methionine ABC transporter ATP-binding protein [K02071]
LOZ86_12950: methionine ABC transporter ATP-binding protein [K02071]
urtA (LOZ86_10620): urea ABC transporter substrate-binding protein [K11959]
urtB (LOZ86_10625): urea ABC transporter permease subunit UrtB [K11960]
urtC (LOZ86_10630): urea ABC transporter permease subunit UrtC [K11961]
urtD (LOZ86_10635): urea ABC transporter ATP-binding protein UrtD [K11962]
urtE (LOZ86_10640): urea ABC transporter ATP-binding subunit UrtE [K11963]
oppA (LOZ86_10275): oligopeptide ABC transporter substrate-binding protein OppA [K15580]
oppA (LOZ86_10280): oligopeptide ABC transporter substrate-binding protein OppA [K15580]
LOZ86_11245: peptide ABC transporter substrate-binding protein [K15580]
oppB (LOZ86_10285): oligopeptide ABC transporter permease OppB [K15581]
oppC (LOZ86_10290): oligopeptide ABC transporter permease OppC [K15582]
LOZ86_10295: ABC transporter ATP-binding protein [K15583]
oppF (LOZ86_10300): murein tripeptide/oligopeptide ABC transporter ATP binding protein OppF [K10823]
LOZ86_08485: ABC transporter substrate-binding protein [K12368]
LOZ86_00260: ABC transporter substrate-binding protein [K12368]
dppB (LOZ86_00265): dipeptide ABC transporter permease DppB [K12369]
dppC (LOZ86_00270): dipeptide ABC transporter permease DppC [K12370]
dppD (LOZ86_00275): dipeptide ABC transporter ATP-binding protein [K12371]
LOZ86_00280: ABC transporter ATP-binding protein [K12372]
sapA (LOZ86_11715): peptide ABC transporter substrate-binding protein SapA [K19226]
sapB (LOZ86_11720): putrescine ABC transporter permease SapB [K19227]
sapC (LOZ86_11725): peptide ABC transporter permease SapC [K19228]
sapD (LOZ86_11730): peptide ABC transporter ATP-binding protein SapD [K19229]
sapF (LOZ86_11735): peptide ABC transporter ATP-binding protein SapF [K19230]
gsiB (LOZ86_08465): glutathione ABC transporter substrate-binding protein GsiB [K13889]
LOZ86_01515: glutathione ABC transporter substrate-binding protein [K13889]
gsiC (LOZ86_08470): glutathione ABC transporter permease GsiC [K13890]
LOZ86_01510: ABC transporter permease subunit [K13890]
gsiD (LOZ86_08475): glutathione ABC transporter permease GsiD [K13891]
LOZ86_01505: ABC transporter permease subunit [K13891]
LOZ86_08460: dipeptide ABC transporter ATP-binding protein [K13892]
LOZ86_01520: ABC transporter ATP-binding protein [K13892]
LOZ86_13110: extracellular solute-binding protein [K13893]
LOZ86_13115: microcin C ABC transporter permease YejB [K13894]
LOZ86_13120: ABC transporter permease subunit [K13895]
yejF (LOZ86_13125): microcin C ABC transporter ATP-binding protein YejF [K13896]
fhuD (LOZ86_05875): Fe(3+)-hydroxamate ABC transporter substrate-binding protein FhuD [K23227]
fhuB (LOZ86_05880): Fe(3+)-hydroxamate ABC transporter permease FhuB [K23228]
fhuC (LOZ86_05870): Fe3+-hydroxamate ABC transporter ATP-binding protein FhuC [K10829; EC 7.2.2.16]
btuF (LOZ86_05910): vitamin B12 ABC transporter substrate-binding protein BtuF [K06858]
btuC (LOZ86_09230): vitamin B12 ABC transporter permease BtuC [K06073]
btuD (LOZ86_09240): vitamin B12 ABC transporter ATP-binding protein BtuD [K06074; EC 7.6.2.8]
znuA (LOZ86_09405): zinc ABC transporter substrate-binding protein ZnuA [K09815]
znuB (LOZ86_09395): zinc ABC transporter permease subunit ZnuB [K09816]
znuC (LOZ86_09400): zinc ABC transporter ATP-binding protein ZnuC [K09817; EC 7.2.2.20]
LOZ86_09685: metal ABC transporter substrate-binding protein [K11604]
LOZ86_09675: metal ABC transporter permease [K11605]
LOZ86_09670: metal ABC transporter permease [K11606]
LOZ86_09680: manganese/iron ABC transporter ATP-binding protein [K11607]
lolC (LOZ86_09185): lipoprotein-releasing ABC transporter permease subunit LolC [K09808]
lolE (LOZ86_09195): lipoprotein-releasing ABC transporter permease subunit LolE [K09808]
lolD (LOZ86_09190): lipoprotein-releasing ABC transporter ATP-binding protein LolD [K09810; EC 7.6.2.-]
ccmD (LOZ86_12180): heme exporter protein CcmD [K02196]
LOZ86_12185: heme ABC transporter permease [K02195]
ccmB (LOZ86_12190): heme exporter protein CcmB [K02194]
ccmA (LOZ86_12195): cytochrome c biogenesis heme-transporting ATPase CcmA [K02193; EC 7.6.2.5]
lptF (LOZ86_19195): LPS export ABC transporter permease LptF [K07091]
lptG (LOZ86_19200): LPS export ABC transporter permease LptG [K11720]
lptB (LOZ86_20465): LPS export ABC transporter ATP-binding protein [K06861; EC 7.5.2.5]
ftsX (LOZ86_00375): permease-like cell division protein FtsX [K09811]
ftsE (LOZ86_00380): cell division ATP-binding protein FtsE [K09812]
msbA (LOZ86_12525): lipid A ABC transporter ATP-binding protein/permease MsbA [K11085; EC 7.5.2.6]
LOZ86_15545: SmdA family multidrug ABC transporter permease/ATP-binding protein [K18889]
LOZ86_15540: SmdB family multidrug efflux ABC transporter permease/ATP-binding protein [K18890]
LOZ86_17240: peptidase domain-containing ABC transporter [K13409]
LOZ86_06120: type I secretion system permease/ATPase [K12541]
LOZ86_15870: type I secretion system permease/ATPase [K12541]
LOZ86_08585: type I secretion system permease/ATPase [K12536]
LOZ86_14185: type I secretion system permease/ATPase [K12536]
cydC (LOZ86_12780): cysteine/glutathione ABC transporter ATP-binding protein/permease CydC [K16012]
cydD (LOZ86_12775): cysteine/glutathione ABC transporter permease/ATP-binding protein CydD [K16013]
LOZ86_05245: MacB family efflux pump subunit [K05685; EC 7.6.2.-]
LOZ86_15855: multidrug ABC transporter permease/ATP-binding protein [K06159]
LOZ86_05210: ABC transporter ATP-binding protein/permease [K02471]
LOZ86_03960: ABC transporter ATP-binding protein/permease [K02471]

[Compounds on the reference map, across all species]
Orthophosphate; L-Glutamate; D-Glucose; Heme; Manganese; Glycine; Zinc cation; L-Alanine; L-Lysine; L-Aspartate; Glutathione; Sulfate; L-Arginine; L-Glutamine; L-Serine; Copper; L-Ornithine; L-Phenylalanine; Urea; Nitrite; Sucrose; sn-Glycerol 3-phosphate; D-Fructose; Oligopeptide; Dipeptide; Choline; Glycerol; Biotin; D-Ribose; L-Leucine; Putrescine; L-Histidine; myo-Inositol; N-Acetyl-D-glucosamine; L-Proline; L-Amino acid; D-Mannose; Cobalt ion; D-Xylose; L-Valine; Cellobiose; L-Threonine; Maltose; Adenosine; Lactose; Nitrate; Taurine; Riboflavin; L-Arabinose; HCO3-; Nickel; Inosine; Uridine; Spermidine; Thiosulfate; Deoxyguanosine; D-Galacturonate; Lipopolysaccharide; Thiamine; Xylitol; Guanosine; Mannitol; L-Isoleucine; 5-Aminolevulinate; Pectate; Cytidine; Carnitine; L-Cystine; Raffinose; Erythritol; Deoxyuridine; Deoxyadenosine; Betaine; D-Sorbitol; D-Methionine; Phospholipid; Deoxycytidine; Choline sulfate; Cyclomaltodextrin; alpha,alpha-Trehalose; Orthophosphoric monoester; Hydroxyproline; Inositol 1-phosphate; 4-Trimethylammoniobutanoate; 4-Amino-5-hydroxymethyl-2-methylpyrimidine; Sodium cation; Cyanate; D-Allose; Phthalate; Xylobiose; Bacitracin; Chitobiose; Nopaline; D-Rhamnose; Xanthosine; Lipoprotein; Maltotriose; Maltodextrin; Oleandomycin; Isomaltotriose; Digalacturonate; 2-Aminoethylphosphonate; Galactose oligosaccharide; Methyl beta-D-galactoside; (E)-4-(Trimethylammonio)but-2-enoate; Octopine; Ciprofloxacin; Melibiose; Deoxyinosine; Vitamin B12; Fe(III)hydroxamate; Fe(III)dicitrate; Fe-enterobactin; Molybdate; Norfloxacin; Capsular polysaccharide; Lipo-oligosaccharide; Teichoic acid; Hemine; Sparfloxacin; Moxifloxacin; Polymyxin B; Colistin sulfate; Fe2+; Fe3+; Alkanesulfonate; Coelichelin; AI-2; Mannopine; Nickel(2+); N-Formyl-4-amino-5-aminomethyl-2-methylpyrimidine; alpha-1,5-L-Arabinobiose; alpha-1,5-L-Arabinotriose; alpha-1,5-L-Arabinotetraose; Aldotetraouronic acid; Tungstate; D-Galactofuranose; S-Methyl-L-cysteine; Maltotetraose

This pathway is ABC transporters - Pectobacterium parvum.
KEGG pathway ppav02010
Class: Environmental Information Processing > Membrane transport

The ATP-binding cassette (ABC) transporters form one of the largest known protein families, and are widespread in bacteria, archaea, and eukaryotes. They couple ATP hydrolysis to active transport of a wide variety of substrates such as ions, sugars, lipids, sterols, peptides, proteins, and drugs. The structure of a prokaryotic ABC transporter usually consists of three components; typically two integral membrane proteins each having six transmembrane segments, two peripheral proteins that bind and hydrolyze ATP, and a periplasmic (or lipoprotein) substrate-binding protein. Many of the genes for the three components form operons as in fact observed in many bacterial and archaeal genomes. On the other hand, in a typical eukaryotic ABC transporter, the membrane spanning protein and the ATP-binding protein are fused, forming a multi-domain protein with the membrane-spanning domain (MSD) and the nucleotide-binding domain (NBD).
